Organism: Helianthus annuus
Source: MapMan bin assignment (PLAZA 5.0)

Genes assigned to this bin (4):
HanXRQChr01g0024711, HanXRQChr03g0090421, HanXRQChr09g0266371, HanXRQChr16g0523881

MapMan bin: Cytoskeleton organisation > nuclear dynamics > nuclear envelope to cytoskeleton bridging > actin cytoskeleton connecting factor (SINE)
Identifier: 20.4.1.1
Parent bin: Cytoskeleton organisation > nuclear dynamics > nuclear envelope to cytoskeleton bridging
